Abca2
Organism: Rattus norvegicus (translated from human by orthology)
Evidence: text mining, prediction, high-throughput screens or automatic expansion of pathway diagrams; not curated as such by hand
Identifier: G3V7X4

Text-mined or predicted regulation:
- Transcription factors without a cited paper, each regulates transcription of Abca2: A6HRJ3, Kdm5b, Mbd2, Mbd3, Srebf2, Thap1, Zbtb7a [ReMap, DoRothEA confidence D]; Esr1 [HOCOMOCO, PAZAR, DoRothEA confidence C]; Foxa1, Hnf4a, Tfap2c [PAZAR, DoRothEA confidence D]; Nr2f1 [JASPAR, ReMap, DoRothEA confidence C]